Protein modification > phosphorylation > protein tyrosine phosphatase (PTP) superfamily
Chlamydomonas reinhardtii, MapMan bin assignment (PLAZA 5.0)

Identifier: 18.4.24
Parent bin: Protein modification > phosphorylation
Child terms with annotated genes: Protein modification > phosphorylation > protein tyrosine phosphatase (PTP) superfamily > classical PTP phosphatase (2); Protein modification > phosphorylation > protein tyrosine phosphatase (PTP) superfamily > PTP phosphatase (LMW) (1); Protein modification > phosphorylation > protein tyrosine phosphatase (PTP) superfamily > PTP phosphatase (SSU72) (1)

Protein modification > phosphorylation > protein tyrosine phosphatase (PTP) superfamily > classical PTP phosphatase (2):
CHLRE_09g389949v5, CHLRE_12g524450v5

Protein modification > phosphorylation > protein tyrosine phosphatase (PTP) superfamily > PTP phosphatase (LMW) (1):
CHLRE_14g632767v5

Protein modification > phosphorylation > protein tyrosine phosphatase (PTP) superfamily > PTP phosphatase (SSU72) (1):
CHLRE_02g145300v5
